Multi-process regulation > RAM (Regulation of Ace2 and Morphogenesis) signalling > protein kinase component (NDR)
Lactuca sativa, MapMan bin assignment (PLAZA 5.0)

Identifier: 27.12.1
Parent bin: Multi-process regulation > RAM (Regulation of Ace2 and Morphogenesis) signalling

Genes assigned to this bin (5):
Lsat_1_v5_gn_5_78640, Lsat_1_v5_gn_4_126120, Lsat_1_v5_gn_3_117501, Lsat_1_v5_gn_9_10540, Lsat_1_v5_gn_8_92421
